MapMan bin: External stimuli response > gravity > sensing and signalling > transcription factor (SHR)
Species: Utricularia gibba
Database: MapMan bin assignment (PLAZA 5.0)
Identifier: 26.3.1.4
Parent bin: External stimuli response > gravity > sensing and signalling

Genes assigned to this bin (3):
- unitig_0.g504
- unitig_578.g16253
- unitig_62.g23425
